(R)-mevalonate biosynthesis in Haloquadratum walsbyi DSM 16790

Class: Metabolic intermediate biosynthesis. Proteins placed by automatic annotation (unreviewed entries).

Sub-pathway: (R)-mevalonate from acetyl-CoA
Step 3 of 3: hydroxymethylglutaryl-CoA reductase (NADPH) (EC 1.1.1.34). Genes: hmgA (HQ_3215A, Q18FE3)
  (R)-mevalonate + 2 NADP(+) + CoA = (3S)-3-hydroxy-3-methylglutaryl-CoA + 2 NADPH + 2 H(+) [RHEA:15989]
